Glycerol degradation via glycerol kinase pathway in Peromyscus maniculatus bairdii

Class: Polyol metabolism. Proteins placed by automatic annotation (unreviewed entries).

Other members. Genes: Gk2 (A0A6I9L9R8), Gk (A0A6I9LSM3), LOC102904987 (A0A6I9M4R6), ENSPEMG00000021213.2 (A0A8C8U156)
